Pathway: Ribosome - Maize bushy stunt phytoplasma
KEGG pathway mbp03010
Organism: Maize bushy stunt phytoplasma (Prokaryotes > Bacteria > Mycoplasmatota > Phytoplasma)
Derived from the reference map by orthology, which does not show that the pathway is active here.
Class: Genetic Information Processing > Translation

Genes:
MBSPM3_v1r010: 16S ribosomal RNA [K01977]
MBSPM3_v1r060: 16S ribosomal RNA [K01977]
MBSPM3_v1r020: 23S ribosomal RNA [K01980]
MBSPM3_v1r050: 23S ribosomal RNA [K01980]
MBSPM3_v1r030: 5S ribosomal RNA [K01985]
MBSPM3_v1r040: 5S ribosomal RNA [K01985]
rpsB (MBSPM3_v1c4230): 30S ribosomal protein S2 [K02967]
rpsC (MBSPM3_v1c3770): 30S ribosomal protein S3 [K02982]
rpsD (MBSPM3_v1c1770): 30S ribosomal protein S4 [K02986]
rpsE (MBSPM3_v1c3660): 30S ribosomal protein S5 [K02988]
rpsF (MBSPM3_v1c0130): 30S ribosomal protein S6 [K02990]
rpsG (MBSPM3_v1c3180): 30S ribosomal protein S7 [K02992]
rpsH (MBSPM3_v1c3690): 30S ribosomal protein S8 [K02994]
rpsI (MBSPM3_v1c4460): 30S ribosomal protein S9 [K02996]
rpsJ (MBSPM3_v1c3840): 30S ribosomal protein S10 [K02946]
rpsK (MBSPM3_v1c3570): 30S ribosomal protein S11 [K02948]
rpsL (MBSPM3_v1c3190): 30S ribosomal protein S12 [K02950]
rpsM (MBSPM3_v1c3580): 30S ribosomal protein S13 [K02952]
rpsN (MBSPM3_v1c3700): 30S ribosomal protein S14 [K02954]
rpsO (MBSPM3_v1c4490): 30S ribosomal protein S15P [K02956]
rpsP (MBSPM3_v1c2290): 30S ribosomal protein S16 [K02959]
rpsQ (MBSPM3_v1c3740): 30S ribosomal protein S17 [K02961]
rpsR (MBSPM3_v1c0150): 30S ribosomal protein S18 [K02963]
rpsS (MBSPM3_v1c3790): 30S ribosomal protein S19 [K02965]
rpsT (MBSPM3_v1c4990): 30S ribosomal protein S20 [K02968]
rpsU (MBSPM3_v1c1250): 30S ribosomal protein S21P [K02970]
rplA (MBSPM3_v1c3240): 50S ribosomal protein L1 [K02863]
rplB (MBSPM3_v1c3800): 50S ribosomal protein L2 [K02886]
rplC (MBSPM3_v1c3830): 50S ribosomal protein L3 [K02906]
rplD (MBSPM3_v1c3820): 50S ribosomal protein L4 [K02926]
rplE (MBSPM3_v1c3710): 50S ribosomal protein L5 [K02931]
rplF (MBSPM3_v1c3680): 50S ribosomal protein L6 [K02933]
rplJ (MBSPM3_v1c3230): 50S ribosomal protein L10 [K02864]
rplK (MBSPM3_v1c3250): 50S ribosomal protein L11 [K02867]
rplL (MBSPM3_v1c3220): 50S ribosomal protein L12P [K02935]
rplM (MBSPM3_v1c4470): 50S ribosomal protein L13 [K02871]
rplN (MBSPM3_v1c3730): 50S ribosomal protein L14 [K02874]
rplO (MBSPM3_v1c3640): 50S ribosomal protein L15 [K02876]
rplP (MBSPM3_v1c3760): 50S ribosomal protein L16 [K02878]
rplQ (MBSPM3_v1c3550): 50S ribosomal protein L17 [K02879]
rplR (MBSPM3_v1c3670): 50S ribosomal protein L18 [K02881]
rplS (MBSPM3_v1c2310): 50S ribosomal protein L19 [K02884]
rplT (MBSPM3_v1c5200): 50S ribosomal protein L20/unknown domain fusion protein [K02887]
rplU (MBSPM3_v1c4950): 50S ribosomal protein L21 [K02888]
rplV (MBSPM3_v1c3780): 50S ribosomal protein L22 [K02890]
rplW (MBSPM3_v1c3810): 50S ribosomal protein L23 [K02892]
rplX (MBSPM3_v1c3720): 50S ribosomal protein L24 [K02895]
rpmA (MBSPM3_v1c4930): 50S ribosomal protein L27 [K02899]
rpmB (MBSPM3_v1c4740): 50S ribosomal protein L28 [K02902]
rpmC (MBSPM3_v1c3750): 50S ribosomal protein L29P [K02904]
rmpD (MBSPM3_v1c3650): 50S ribosomal protein L30P/L7E [K02907]
rpmE (MBSPM3_v1c4750): 50S ribosomal protein L31 [K02909]
rpmF (MBSPM3_v1c3870): 50S ribosomal protein L32P [K02911]
rpmG (MBSPM3_v1c3370): 50S ribosomal protein L33 [K02913]
rpmH (MBSPM3_v1c3340): 50S ribosomal protein L34 [K02914]
rpmI (MBSPM3_v1c5210): 50S ribosomal protein L35P [K02916]
rpmJ (MBSPM3_v1c3590): 50S ribosomal protein L36 [K02919]
